Secondary metabolism > terpenoids > carotenoid biosynthesis > apocarotenoids > class-CCD1 carotenoid cleavage dioxygenase
Punica granatum, MapMan bin assignment (PLAZA 5.0)

Identifier: 9.1.6.3.1
Parent bin: Secondary metabolism > terpenoids > carotenoid biosynthesis > apocarotenoids

Genes assigned to this bin (6):
PGR004G1132, PGR004G2078, PGR031G0340, PGR044G0170, PGR044G1035, PGR044G2631
